A KEGG organism pathway
Organism: Esox lucius (northern pike) (Eukaryotes > Animals > Fishes > other Teleostei)
Genes are placed on KEGG's reference pathway by orthology. The organism may not use every step.

Interactions and regulation (reference wiring, genes placed by orthology)
* Key: -> activation, -| inhibition, => induced expression, =| repressed expression, --- binding, -+- dissociation, ..> indirect effect, -/- lost interaction, ... state change.
* nfs1 -> mpst/105009011 [TST]
* mpst/105009011 [TST] -> mocs3
* ctu1 -> ctu2
* nfs1 -> mocs3
* urm1 -> mocs3
* mocs2 --- mocs3

Genes
* 105009011: thiosulfate/3-mercaptopyruvate sulfurtransferase [K01011; EC 2.8.1.1, 2.8.1.2]
* mpst (105029659): thiosulfate/3-mercaptopyruvate sulfurtransferase [K01011; EC 2.8.1.1, 2.8.1.2]
* mocs2 (105014940): molybdopterin synthase catalytic subunit [K03635; EC 2.8.1.12]
* nfs1 (105017459): cysteine desulfurase, mitochondrial [K04487; EC 2.8.1.7]
* mocs3 (105015786): adenylyltransferase and sulfurtransferase [K11996; EC 2.7.7.80, 2.8.1.11]
* urm1 (105014774): ubiquitin related modifier 1 [K12161]
* ctu1 (105014201): cytoplasmic tRNA 2-thiolation protein 1 [K14168; EC 2.7.7.-]
* ctu2 (105017021): cytoplasmic tRNA 2-thiolation protein 2 [K14169]

The pathway described above: Sulfur relay system - Esox lucius (northern pike)
KEGG pathway els04122
Class: Genetic Information Processing > Folding, sorting and degradation
